# RNA processing > organelle machinery > RNA modification > C-to-U RNA editing > PPR-type RNA editing factor activities > RNA editing factor (OTP85)

Organism: Arabidopsis thaliana
Source: MapMan bin assignment (MapMan store resource 532)

Genes assigned to this bin (1):
- OTP85 (Pentatricopeptide repeat (PPR) superfamily protein)

Identifier: 16.6.2.2.4.50
Parent bin: RNA processing > organelle machinery > RNA modification > C-to-U RNA editing > PPR-type RNA editing factor activities
